gibberellin biosynthesis II (early C-3 hydroxylation)

Organism: Malus domestica
Source: MdomesticaCyc enzyme list, placed on PMN pathways by enzyme name (computationally predicted pathway/genome database)

Identifier: PWY-5036
Pathway class: Gibberellin biosynthesis
Linked pathways: gibberellin A15 (open lactone form) -> gibberellin biosynthesis I (non C-3, non C-13 hydroxylation); gibberellin A12 -> GA12 biosynthesis
Evidence in the reference record: experimental
References: PMID 2236013

Summary (from the reference record of this pathway):
General information: At the time of this review, 136 fully characterized gibberellins (starting with GA1 [PMID 5638147]) have been identified in more than a hundred vascular plant species, seven bacteria and seven fungi [PMID 11986764]. Of these gibberellins only a few have biological activity. Many of the GAs identified early in the history of the discovery of these hormones are the ones which possess the highest biological activity. These include GA1, GA3, GA4, GA5, GA6 and GA7. GA1 is the most active GA for stem elongation in Zea mays and Pisum sativum, while GA4 is the most active GA in Cucurbitaceae and in Arabidopsis thaliana. GA3 (gibberellic acid), on the other hand, has been identified in more than 40 plants and is the major GA in the fungus Gibberella fujikuroi. GA3 is used commercially to promote seed germination, stem elongation and fruit growth. In Lolium, GA5 and GA6 have been shown to enhance flowering, whilst GA1 and GA4 enhanced stem elongation [PMID 12475622]. Gibberellins are diterpenes which, in higher plants, are synthesized in the plastids from glyceraldehyde-3-phosphate and pyruvate via the isopentenyl diphosphate (IPP). They all have either 19 or 20 carbon units grouped into either four or five ring systems (see C20 skeleton and C19 skeleton, respectively). The fifth ring is a lactone ring. GAs containing a tetracyclic ent-gibberellane structure (C20 skeleton) are called C20-GAs, whereas GAs containing a pentacyclic 20-nor-ent-gibberellane structure (C19 skeleton) are called C19-GAs. C20-GAs do not usually have biological activity but can be metabolized to active C19-GAs (note that not all C19-GAs are bioactive). Gibberellins are believed to be synthesized in young tissues of the shoot and also the developing seed. It is uncertain whether young root tissues also produce gibberellins. There is also some evidence that leaves may be the source of some biosynthesis. Active gibberellins show many physiological effects, each depending on the type of gibberellin present as well as the species of plant. Some of the physiological processes stimulated by gibberellins are: i) stimulation of stem elongation by stimulating cell division and elongation, ii) stimulation of bolting/flowering in response to long days, iii) interruption of seed dormancy in plants requiring stratification or light to induce germination, iv) stimulation of enzyme production (α-amylases) in germinating cereal grains for mobilization of seed reserves, v) induction of maleness in dioecious flowers (sex expression), vi) parthenocarpic (seedless) fruit development, and vii) delay of senescence in leaves and citrus fruits. Certain commercial chemicals which are used to stunt growth do so in part because they block the synthesis of gibberellins. Some of these chemicals are phosphon D, amo-1618, cycocel, ancymidol and paclobutrazol (more inhibitors of GA biosynthesis can be found in ). During active growth, the plant will maintain gibberellin homeostasis by metabolizing most gibberellins by rapid hydroxylation to inactive conjugates. Active gibberellin A3 is degraded much slower which helps to explain the symptoms observed in the disease bakanae caused by the rice pathogen Gibberella fujikuroi. This pathogen produces large amounts of GA3 which it secretes. Inactive conjugates might be stored or translocated via the phloem and xylem before their release (activation) at the proper time and in the proper tissue. This pathway: GA12, the first true gibberellin is synthesized in plastids (see GA12 biosynthesis). It is then further oxidized in the cytosol to a wide range of gibberellins. Depending on the sequence of hydroxylation at the 3β- and 13-positions, parallel pathways branch from GA12 to the C19-GAs, the number and prevalence of these branch pathways varying from species to species. The presence of the early C3-hydroxylation branch pathway, a pathway originating from GA12 and leading to the hydroxylated C19 GA4 via formation of GA14 has been demonstrated in particular in the developing seedlings and endosperm of the pumpkin Cucurbita maxima [PMID 6126862, 9286114]. It was also shown that GA15 could be the subject of C3-hydroxylation, thereby linking the C-3 hydroxylation pathway to the gibberellin biosynthesis I (non C-3, non C-13 hydroxylation). Enzymes: The reactions of this pathway are catalyzed by 2-oxoglutarate-dependent dioxygenases. The first enzyme, gibberellin 3β-hydroxylase catalyzes the hydroxylation of the C-3 carbon of GA12 or GA15. These enzymes generally have broad spectrum of substrates and do not therefore specifically catalyze the early C-3 hydroxylation but also the 3β-hydroxylation reactions of late C-3 hydroxylation pathways. (Note: one pumpkin enzyme encoded by G-9087, however, was shown to specifically catalyze the late C-3 hydroxylation of GA9 to GA4). Gibberellin 20-oxidase, catalyzes the removal of C-20, thereby forming the C19-skeleton in GA4. This enzyme performs the sequential oxidation of C-20 to the alcohol and aldehyde, followed by the removal of the C atom through formation of the 4, 10-lactone ring. The alcohol intermediates (GA15 and GA37) must be in their open lactone form (free alcohol) to be catalyzed by the enzyme. Those gibberellins are however extracted from plants in their closed δ-lactone form (gibberellin A15 (closed lactone form) and gibberellin A37 (closed lactone form)) which is no longer oxidized by GA20-oxidases. Although it is not certain whether this form occurs naturally in planta or is an artifact of the extraction procedure, it is interesting to note that spinach cell-free extracts contain an enzyme able to catalyze the conversion of the δ-lactone form to some free alcohol forms.

Reactions in order:
1. gibberellin A12 + 2-oxoglutarate + dioxygen => gibberellin A14 + succinate + CO2 (EC 1.14.11; RXN-6544)
   no enzyme is linked to this step in the database
2. gibberellin A14 + dioxygen + 2-oxoglutarate => gibberellin A37 + CO2 + succinate (EC 1.14.11; RXN-7589)
   enzyme: (gibberellin-14), 2-oxoglutarate:oxygen oxidoreductase, encoded by MD08G1163300, MD08G1163600, MD10G1088100
3. gibberellin A15 (open lactone form) + 2-oxoglutarate + dioxygen => gibberellin A37 + succinate + CO2 (EC 1.14.11; RXN-6522)
   no enzyme is linked to this step in the database
4. gibberellin A37 + 2-oxoglutarate + dioxygen => gibberellin A36 + succinate + CO2 + H2O (EC 1.14.11; RXN-7590)
   no enzyme is linked to this step in the database
   follows step 2
5. gibberellin A36 + dioxygen + 2-oxoglutarate + NADP+ => gibberellin A4 + succinate + 2 CO2 + NADPH (EC 1.14.11; RXN-7591)
   enzyme: (gibberellin-36), 2-oxoglutarate:oxygen oxidoreductase, encoded by MD08G1163300, MD08G1163600, MD10G1088100

Genes (3): MD08G1163300, MD08G1163600, MD10G1088100
